One subsystem of 1288410.14 (emmamglass/ProbioticsAndWomensHealth), a genome-scale metabolic model of Pseudomonas guariconensis: 22 reactions and 47 genes.
The model file names no subsystems; reactions are grouped by the subsystem or pathway that their identifiers have in BiGG, VMH, KEGG or MetaCyc, so a group may be only a fragment of its pathway.
Identifiers like pjd:Pjdr2_2471 are KEGG genes, often of other species, which seem to stand in for this genome's matching genes.

reaction | equation | compartment | EC | gene rule | PMID
2-Oxosuccinamate amidohydrolase | 2-Oxosuccinamate + H2O <-> NH3 + Oxaloacetate | cytosol | 3.5.1.-, 3.5.1.3 | pjd:Pjdr2_2471 or dau:Daud_0560 or mpg:Theba_0271 or hgn:E6W36_08880 or pen:PSEEN1027 | -
2-oxoglutarate-glutamate aminotransferase | 2-Oxoglutarate + L-Aspartate <-> L-Glutamate + Oxaloacetate | cytosol | 2.6.1.1 | tro:trd_A0452 or pen:PSEEN3894 | -
Glutamate-Ammonia Ligase | ATP + NH3 + L-Glutamate -> L-Glutamine + ADP + Phosphate + H+ | cytosol | 6.3.1.2 | ppt:PPS_4893 or pput:L483_31085 or psv:PVLB_12140 or ppuh:B479_25455 or ppuh:B479_26230 or pen:PSEEN3851 or ppg:PputGB1_1785 or pput:L483_24825 | -
GLUN | H2O + L-Glutamine -> NH3 + L-Glutamate | cytosol | 3.5.1.2, 3.5.1.38, 6.3.5.4 | ppf:Pput_3237 or ppw:PputW619_0708 or ppt:PPS_4569 or haxi:HAALTHF_04080n or hht:F506_08165 or ppuh:B479_10655 | -
Glutamate Dehydrogenase 2 | H2O + NADP + L-Glutamate <-> NADPH + NH3 + 2-Oxoglutarate + H+ | cytosol | 1.4.1.3, 1.4.1.4 | psv:PVLB_21695 or psv:PVLB_01695 or ppt:PPS_4921 | -
GOGAT | NADP + 2 L-Glutamate <-> NADPH + 2-Oxoglutarate + L-Glutamine + H+ | cytosol | 1.4.1.13 | psv:PVLB_01695 or ppt:PPS_4921 | -
2-Oxoglutaramate amidohydrolase | 2-Oxoglutaramate + H2O <-> NH3 + 2-Oxoglutarate | cytosol | 3.5.1.-, 3.5.1.111, 3.5.1.3 | pjd:Pjdr2_2471 or dau:Daud_0560 or mpg:Theba_0271 or hgn:E6W36_08880 or pen:PSEEN1027 | -
ALT | 2-Oxoglutarate + L-Alanine <-> Pyruvate + L-Glutamate | cytosol | 2.6.1.2 | ppj:RK21_03521 or lhk:LHK_02491 | -
L-Alanine:NAD+ oxidoreductase (deaminating) | H2O + NAD + L-Alanine <-> NADH + NH3 + Pyruvate + H+ | cytosol | 1.4.1.1 | mich:FJK98_13155 | -
(S)-1-Pyrroline-5-Carboxylate:Nadp+ Oxidoreductase | 2 H2O + NADP + 1-Pyrroline-5-carboxylate <-> NADPH + L-Glutamate + H+ | cytosol | 1.5.1.12 | pmos:O165_020460 | -
1-Pyrroline-5-Carboxylate Dehydrogenase | 2 H2O + NAD + 1-Pyrroline-5-carboxylate <-> NADH + L-Glutamate + H+ | cytosol | 1.5.1.12 | pmos:O165_020460 | -
Glucosamine--Fructose-6-Phosphate Aminotransferase (Isomerizing) | L-Glutamine + D-fructose-6-phosphate <-> L-Glutamate + D-Glucosamine phosphate | cytosol | 2.6.1.16 | amy:ADJ76_00550 or ppt:PPS_5269 or red:roselon_00100 | -
L-Glutamate:NAD+ oxidoreductase (deaminating) | H2O + NAD + L-Glutamate <-> NADH + NH3 + 2-Oxoglutarate + H+ | cytosol | 1.4.1.2, 1.4.1.3, 1.4.1.4 | pen:PSEEN1740 | -
Gaba Transaminase | 2-Oxoglutarate + GABA <-> L-Glutamate + 4-Oxobutanoate | cytosol | 2.6.1.19 | ppt:PPS_3505 or ppg:PputGB1_0238 | -
Succinate-Semialdehyde Dehydrogenase (Nad(P)+) | 4-Oxobutanoate + H2O + NADP <-> NADPH + Succinate + 2 H+ | cytosol | 1.2.1.16, 1.2.1.79 | psv:PVLB_12155 or pmos:O165_022195 or palk:PSAKL28_33300 | -
Succinate-semialdehyde dehydrogenase | H2O + NAD + 4-Oxobutanoate <-> NADH + Succinate + 2 H+ | cytosol | 1.2.1.16, 1.2.1.24 | psv:PVLB_12155 or pmos:O165_022195 or palk:PSAKL28_33300 | -
AS | H2O + ATP + L-Aspartate + L-Glutamine -> PPi + AMP + L-Glutamate + 2 H+ + L-Asparagine | cytosol | 6.3.5.4 | brn:D1F64_16755 or ppu:PP_1750 | -
ASNN | L-Asparagine + H2O -> NH3 + L-Aspartate | cytosol | 3.5.1.1, 3.5.1.38 | ppf:Pput_3237 or slau:SLA_1544 or hht:F506_08165 or pmos:O165_026490 | -
L-Aspartate ammonia-lyase | L-Aspartate <-> NH3 + Fumarate | cytosol | 3.5.1.38, 4.3.1.1 | ppw:PputW619_0135 or nev:NTE_00759 | -
2-(Nomega-L-arginino)succinate arginine-lyase (fumarate-forming) | L-Argininosuccinate <-> L-Arginine + Fumarate | cytosol | 4.3.2.1 | cbol:CGC65_22565 or psv:PVLB_01150 | -
L-ASPARTATE-OXIDASE-RXN | H2O + O2 + L-Aspartate -> NH3 + H2O2 + Oxaloacetate | cytosol | 1.4.3.16, 1.4.3.2 | ppt:PPS_4224 | -
ARGSS | ATP + L-Aspartate + Citrulline -> PPi + AMP + 2 H+ + L-Argininosuccinate | cytosol | 6.3.4.5 | ppt:PPS_4167 | -

Genes: ppt:PPS_4893, pput:L483_31085, psv:PVLB_12140, ppuh:B479_25455, ppuh:B479_26230, pen:PSEEN3851, ppg:PputGB1_1785, pput:L483_24825, psv:PVLB_21695, psv:PVLB_01695, ppt:PPS_4921, psv:PVLB_12155, pmos:O165_022195, palk:PSAKL28_33300, ppf:Pput_3237, slau:SLA_1544, hht:F506_08165, pmos:O165_026490, ppw:PputW619_0708, ppt:PPS_4569, haxi:HAALTHF_04080n, ppuh:B479_10655, brn:D1F64_16755, ppu:PP_1750, pjd:Pjdr2_2471, dau:Daud_0560, mpg:Theba_0271, hgn:E6W36_08880, pen:PSEEN1027, ppw:PputW619_0135, nev:NTE_00759, cbol:CGC65_22565, psv:PVLB_01150, ppj:RK21_03521, lhk:LHK_02491, pmos:O165_020460, amy:ADJ76_00550, ppt:PPS_5269, red:roselon_00100, ppt:PPS_4224, pen:PSEEN1740, ppt:PPS_4167, ppt:PPS_3505, ppg:PputGB1_0238, tro:trd_A0452, pen:PSEEN3894, mich:FJK98_13155

Subsystem: Alanine, aspartate and glutamate metabolism